Organism: Arabidopsis thaliana
Source: MapMan bin assignment (MapMan store resource 532)

Component SF3B1/SAP155 (1):
- AT5G64270 (splicing factor)

Component SF3B2/SAP145 (1):
AT4G21660

Component SF3B3/SAP130 (2):
SAP130b, SAP130a

Component SF3B4/SAP49 (1):
- emb2444 (RNA-binding (RRM/RBD/RNP motifs) family protein)

Component SF3B5/SAP10 (2):
- AT4G14342 (Splicing factor 3B subunit 5/RDS3 complex subunit 10)
- AT3G23325 (Splicing factor 3B subunit 5/RDS3 complex subunit 10)

Component SF3B6/SAP14a (2):
- AT2G14870 (RNA-binding (RRM/RBD/RNP motifs) family protein)
- AT5G12190 (RNA-binding (RRM/RBD/RNP motifs) family protein)

Component SF3B7/SAP14b (2):
AT1G07170, AT2G30000

MapMan bin: RNA processing > pre-RNA splicing > U2-type-intron-specific major spliceosome > U2 small nuclear ribonucleoprotein particle (snRNP) > splicing factor 3B complex
Identifier: 16.1.1.2.4
Parent bin: RNA processing > pre-RNA splicing > U2-type-intron-specific major spliceosome > U2 small nuclear ribonucleoprotein particle (snRNP)
Child terms with annotated genes: RNA processing > pre-RNA splicing > U2-type-intron-specific major spliceosome > U2 small nuclear ribonucleoprotein particle (snRNP) > splicing factor 3B complex > component SF3B1/SAP155 (1); RNA processing > pre-RNA splicing > U2-type-intron-specific major spliceosome > U2 small nuclear ribonucleoprotein particle (snRNP) > splicing factor 3B complex > component SF3B2/SAP145 (1); RNA processing > pre-RNA splicing > U2-type-intron-specific major spliceosome > U2 small nuclear ribonucleoprotein particle (snRNP) > splicing factor 3B complex > component SF3B3/SAP130 (2); RNA processing > pre-RNA splicing > U2-type-intron-specific major spliceosome > U2 small nuclear ribonucleoprotein particle (snRNP) > splicing factor 3B complex > component SF3B4/SAP49 (1); RNA processing > pre-RNA splicing > U2-type-intron-specific major spliceosome > U2 small nuclear ribonucleoprotein particle (snRNP) > splicing factor 3B complex > component SF3B5/SAP10 (2); RNA processing > pre-RNA splicing > U2-type-intron-specific major spliceosome > U2 small nuclear ribonucleoprotein particle (snRNP) > splicing factor 3B complex > component SF3B6/SAP14a (2); RNA processing > pre-RNA splicing > U2-type-intron-specific major spliceosome > U2 small nuclear ribonucleoprotein particle (snRNP) > splicing factor 3B complex > component SF3B7/SAP14b (2)
